Regulon: LOC101509589 targets
Species: Cicer arietinum
Database: PlantRegMap
Product: NAC domain-containing protein 7
Method: promoter motif matches that lie in conserved elements or pass the FunTFBS conservation filter

Targets with a functional binding site (FunTFBS) (21):
LOC101488552, LOC101489402, LOC101494177, LOC101494612, LOC101497232, LOC101498018, LOC101499809, LOC101501770, LOC101503745, LOC101504708, LOC101504728, LOC101507787, LOC101510712, LOC101511432, LOC101511644, LOC101512152, LOC101513263, LOC101513632, LOC101515152, LOC101515299, LOC105851162

Targets with a motif in a conserved element (76):
LOC101489970, LOC101512115, LOC101509507, LOC101500344, LOC101492775, LOC105853009, LOC101509739, LOC101504361, LOC101506233, LOC101512639, LOC101490025, LOC101497840, LOC101510728, LOC101496840, LOC101510814, LOC101499292, LOC101494180, LOC101509894, LOC101508760, LOC101500134, LOC101500792, LOC101510565, LOC101495496, LOC101514201, LOC101492024,
LOC101488341, LOC105852402, LOC101491886, LOC101501113, LOC101509337, LOC101492713, LOC101495590, LOC101493442, LOC101510051, LOC101490080, LOC101497091, LOC101508618, LOC101496613, LOC101510081, LOC101488300, LOC101512538, LOC101489802, LOC101498472, LOC101514778, LOC101502781, LOC101490889, LOC101513199, LOC101505409, LOC101495599, LOC101512508,
LOC101488471, LOC101494594, LOC101501250, LOC101510211, CDPK1, LOC101497967, LOC101508139, PAD1, LOC101497242, LOC101512978, LOC101510339, LOC101506941, LOC101491851, LOC101512651, LOC101488600, LOC101503412, ndhD, LOC101495076, LOC101495071, LOC101496912, LOC101507664, LOC101492182, LOC101493996, LOC101508131, LOC101496798,
LOC101504701
